Pyridoxal 5'-phosphate salvage in Corallococcus exiguus

Class: Cofactor metabolism. Proteins placed by automatic annotation (unreviewed entries).

Other members. Genes: pdxH (GTZ93_05400, A0A7X5BSG9)
